335286.3 (emmamglass/ProbioticsAndWomensHealth): Inositol phosphate metabolism
Organism: Brucella oryzae
11 reactions and 30 genes.
The model file names no subsystems; reactions are grouped by the subsystem or pathway that their identifiers have in BiGG, VMH, KEGG or MetaCyc, so a group may be only a fragment of its pathway.
Gene identifiers with a prefix, such as oan:Oant_3837, appear to be sequence matches in KEGG and can belong to other species.

1. ATP:5-dehydro-2-deoxy-D-gluconate 6-phosphotransferase, EC 2.7.1.92
   5-Dehydro-2-deoxy-D-gluconate + ATP <=> DKHP + ADP + H+  (cytosol)
   Genes: oan:Oant_3837

2. Scyllo-Inositol:Nad+ Oxidoreductase, EC 1.1.1.-, 1.1.1.370
   scyllo-Inositol + NAD <=> NADH + H+ + 2-Inosose  (cytosol)
   Genes: gka:GK1897

3. 2,4,6/3,5-pentahydroxycyclohexanone 2-isomerase, EC 5.3.99.-, 5.3.99.11
   (2R,3R,4S,5S,6R)-2,3,4,5,6-pentahydroxycyclohexanone <=> 2-Inosose  (cytosol)
   Genes: bvo:Pan97_03890

4. 2,4,6/3,5-Pentahydroxycyclohexanone hydro-lyase, EC 4.2.1.44
   2-Inosose => DKDI + H2O  (cytosol)
   Genes: pkd:F8A10_15580 or bya:BANAU_3858 or oan:Oant_3839 or rla:Rhola_00000960

5. scyllo-inositol:NADP+ oxidoreductase, EC 1.1.1.-, 1.1.1.371
   NADP + scyllo-Inositol <=> NADPH + H+ + 2-Inosose  (cytosol)
   Genes: spav:Spa2297_12205 or marb:CJ263_00335 or kit:CFP65_2585 or ecas:ECBG_02535 or bmj:BMULJ_03120

6. 5-Deoxy-Glucuranate Isomerase, EC 5.3.1.-
   5-Deoxy glucuronic acid <=> DKH  (cytosol)
   Genes: oan:Oant_3840

7. 1D-myo-Inositol 1-phosphate phosphohydrolase, EC 3.1.3.25
   Inositol 1-phosphate + H2O => L-Inositol + Phosphate  (cytosol)
   Genes: hne:HNE_1365 or sgi:SGRAN_1862 or ret:RHE_CH03573 or oan:Oant_3842 or oan:Oant_3043 or oan:Oant_1205 or rle:RL2621

8. 1D-myo-Inositol 4-phosphate phosphohydrolase, EC 3.1.3.25
   Inositol 4-phosphate + H2O => Phosphate + L-Inositol  (cytosol)
   Genes: hne:HNE_1365 or sgi:SGRAN_1862 or ret:RHE_CH03573 or oan:Oant_3842 or oan:Oant_3043 or oan:Oant_1205 or rle:RL2621

9. D-Chiro-Inositol:Nad+ Oxidoreductase, EC 1.1.1.18, 1.1.1.369
   (+)-chiro-inositol + NAD <=> (2R,3R,4S,5S,6R)-2,3,4,5,6-pentahydroxycyclohexanone + NADH + H+  (cytosol)
   Genes: bprl:CL2_16460 or oan:Oant_3835 or agv:OJF2_43990 or amq:AMETH_6135 or pchi:PC41400_10920 or lse:F1C12_12400 or aro:B0909_20160

10. 3D-(3,5/4)-Trihydroxycyclohexane-1,2-Dione Acylhydrolase (Decyclizing), EC 3.7.1.-, 3.7.1.22
   H+ + 5-Deoxy glucuronic acid => H2O + DKDI  (cytosol)
   Genes: ara:Arad_0105 or oan:Oant_3838

11. Myo-Inositol-Hexaphosphate 3-Phosphohydrolase, EC 3.1.3.62, 3.1.3.8
   Phytate + H2O <=> Inositol 1,2,4,5,6-pentakisphosphate + Phosphate  (cytosol)
   Genes: glp:Glo7428_1096